A KEGG organism pathway
Organism: Thermococcus profundus (Prokaryotes > Archaea > Methanobacteriota > Thermococcus)
Projected from a reference pathway through KEGG orthologs, so not all of it need apply to this organism.

## Reaction sequence 1 (genes listed for only part of it)
Step 1: 3-Phospho-D-glycerate => 3-Phosphonooxypyruvate. 3-Phospho-D-glycerate + NAD+ <=> 3-Phosphonooxypyruvate + NADH + H+ (R01513, EC 1.1.1.95). Catalysed by D-3-phosphoglycerate dehydrogenase / 2-oxoglutarate reductase: A3L09_10495.
Step 2: 3-Phosphonooxypyruvate => O-Phospho-L-serine. Reaction R04173. No gene is listed for this step.
Step 3: O-Phospho-L-serine => L-Serine. O-Phospho-L-serine + H2O <=> L-Serine + Orthophosphate (R00582, EC 3.1.3.3). Catalysed by phosphoserine phosphatase: A3L09_06025.

## Further reactions
Glycine => L-Serine. 5,10-Methylenetetrahydrofolate + Glycine + H2O <=> Tetrahydrofolate + L-Serine (R00945, EC 2.1.2.1). Catalysed by glycine hydroxymethyltransferase: A3L09_07345.
D-Glycerate => 2-Phospho-D-glycerate. D-Glycerate + ATP <=> 2-Phospho-D-glycerate + ADP (R08572, EC 2.7.1.165). Catalysed by glycerate 2-kinase: A3L09_08625.
2-Phospho-D-glycerate <=> Phosphoenolpyruvate. 2-Phospho-D-glycerate <=> Phosphoenolpyruvate + H2O (R00658, EC 4.2.1.11). Catalysed by enolase 1/2/3: eno (A3L09_01205), A3L09_02765.
Coenzyme M 7-mercaptoheptanoylthreonine-phosphate heterodisulfide => Coenzyme B + Coenzyme M. Coenzyme B + Coenzyme M + 2 Reduced ferredoxin + 2 CO2 + 2 H+ <=> Coenzyme M 7-mercaptoheptanoylthreonine-phosphate heterodisulfide + 2 Oxidized ferredoxin + 2 Formate (R11944, EC 1.8.98.6). Catalysed by formate dehydrogenase (coenzyme F420) alpha subunit: A3L09_08935.
L-Tyrosine => Tyramine. L-Tyrosine <=> Tyramine + CO2 (R00736, EC 4.1.1.25). Catalysed by tyrosine decarboxylase / aspartate 1-decarboxylase: A3L09_01855.
Glycerone phosphate <=> D-Fructose 1,6-bisphosphate. D-Fructose 1,6-bisphosphate <=> Glycerone phosphate + D-Glyceraldehyde 3-phosphate (R01068, EC 4.1.2.13). Catalysed by fructose 1,6-bisphosphate aldolase/phosphatase: A3L09_00290; fructose-bisphosphate aldolase, class I: A3L09_05840.
D-Fructose 1,6-bisphosphate => D-Fructose 6-phosphate. D-Fructose 1,6-bisphosphate + H2O <=> D-Fructose 6-phosphate + Orthophosphate (R00762, EC 3.1.3.11). Catalysed by fructose 1,6-bisphosphate aldolase/phosphatase: A3L09_00290.
D-Ribulose 5-phosphate + Formaldehyde <=> D-arabino-Hex-3-ulose 6-phosphate (R05338, EC 4.1.2.43). Catalysed by 3-hexulose-6-phosphate synthase / 6-phospho-3-hexuloisomerase: A3L09_00545.
D-arabino-Hex-3-ulose 6-phosphate <=> D-Fructose 6-phosphate (R05339, EC 5.3.1.27). Catalysed by 3-hexulose-6-phosphate synthase / 6-phospho-3-hexuloisomerase: A3L09_00545.
CO2 <=> CO. CO + H2O + 2 Oxidized ferredoxin <=> CO2 + 2 Reduced ferredoxin + 2 H+ (R07157, EC 1.2.7.4). Catalysed by anaerobic carbon-monoxide dehydrogenase iron sulfur subunit: A3L09_01365, A3L09_03560; anaerobic carbon-monoxide dehydrogenase catalytic subunit: A3L09_01360.
L-Serine => 5,10-Methylenetetrahydromethanopterin. L-Serine + 5,6,7,8-Tetrahydromethanopterin <=> 5,10-Methylenetetrahydromethanopterin + Glycine + H2O (R09099, EC 2.1.2.1). Catalysed by glycine hydroxymethyltransferase: A3L09_07345.
2-Phospho-D-glycerate <=> 3-Phospho-D-glycerate (R01518, EC 5.4.2.11, 5.4.2.12). Catalysed by 2,3-bisphosphoglycerate-dependent phosphoglycerate mutase: A3L09_00550; 2,3-bisphosphoglycerate-independent phosphoglycerate mutase: A3L09_08410.
Formate => CO2. Formate + Coenzyme F420 <=> CO2 + Reduced coenzyme F420 (R10797, EC 1.17.98.3). Catalysed by formate dehydrogenase (coenzyme F420) alpha subunit: A3L09_08935.
Acetyl-CoA => Pyruvate. 2 Reduced ferredoxin + Acetyl-CoA + CO2 + 2 H+ <=> 2 Oxidized ferredoxin + Pyruvate + CoA (R01196, EC 1.2.7.1). Catalysed by pyruvate ferredoxin oxidoreductase alpha subunit: porA (A3L09_01330); pyruvate ferredoxin oxidoreductase beta subunit: A3L09_01335; pyruvate ferredoxin oxidoreductase delta subunit: porD (A3L09_01325); 2-oxoisovalerate/pyruvate ferredoxin oxidoreductase gamma subunit: A3L09_01305.
Pyruvate => Phosphoenolpyruvate. ATP + Pyruvate + H2O <=> AMP + Phosphoenolpyruvate + Orthophosphate (R00199, EC 2.7.9.2). Catalysed by pyruvate, water dikinase: A3L09_04740.
D-Fructose 6-phosphate => D-Fructose 1,6-bisphosphate. ADP + D-Fructose 6-phosphate <=> AMP + D-Fructose 1,6-bisphosphate (R05805, EC 2.7.1.146). Catalysed by ADP-dependent phosphofructokinase/glucokinase: A3L09_08760, A3L09_05575.

## Compounds on the reference map, across all species
CO2; Pyruvate; Acetyl-CoA; Acetate; Oxaloacetate; Glycine; Glyoxylate; Formate; L-Serine; Formaldehyde; Phosphoenolpyruvate; L-Tyrosine; D-Fructose 6-phosphate; Tetrahydrofolate; Glycerone phosphate; D-Glyceraldehyde 3-phosphate; Methanol; 5,10-Methylenetetrahydrofolate; (S)-Malate; Hydroxypyruvate; Glycerone; 3-Phospho-D-glycerate; D-Ribulose 5-phosphate; Methylamine; Acetyl phosphate; D-Xylulose 5-phosphate; CO; D-Glycerate; 2-Oxoadipate; D-Fructose 1,6-bisphosphate; Tyramine; Dimethylamine; Trimethylamine; Sulfoacetaldehyde; 2-Phospho-D-glycerate; Methanofuran; Coenzyme F420; Formylmethanofuran; O-Phospho-L-serine; S-Formylglutathione; N-Methyl-L-glutamate; Reduced coenzyme F420; Trimethylamine N-oxide; 5,6,7,8-Tetrahydromethanopterin; 5-Formyl-5,6,7,8-tetrahydromethanopterin; Methane; 3-Phosphonooxypyruvate; Coenzyme M; 2-(Methylthio)ethanesulfonate; 5,10-Methenyltetrahydromethanopterin; L-Malyl-CoA; 5,10-Methylenetetrahydromethanopterin; 5-Methyl-5,6,7,8-tetrahydromethanopterin; Coenzyme B; 5-Amino-6-(1-D-ribitylamino)uracil; Coenzyme M 7-mercaptoheptanoylthreonine-phosphate heterodisulfide; 3-Sulfopyruvate; D-arabino-Hex-3-ulose 6-phosphate; (2R)-O-Phospho-3-sulfolactate; (2R)-3-Sulfolactate; S-(Hydroxymethyl)glutathione; (R)-(Homo)2-citrate; 2-Oxopimelate; 2-Oxosuberate; 7-Oxoheptanoic acid; 7-Mercaptoheptanoic acid; 7-Mercaptoheptanoylthreonine; (-)-threo-Iso(homo)2-citrate; (R)-(Homo)3-citrate; (-)-threo-Iso(homo)3-citrate; 5-Methyl-H4SPT; Tetrahydrosarcinapterin; Coenzyme F420-3; Coenzyme F420-1; Coenzyme F420-0; 7,8-Didemethyl-8-hydroxy-5-deazariboflavin; (2S)-Lactyl-2-diphospho-5'-guanosine; (2S)-2-Phospholactate; cis-(Homo)2-aconitate; cis-(Homo)3-aconitate; gamma-Glutamyltyramine; (5-Formylfuran-3-yl)methyl phosphate; [5-(Aminomethyl)furan-3-yl]methyl phosphate; [5-(Aminomethyl)furan-3-yl]methyl diphosphate; (4-{4-[2-(gamma-L-Glutamylamino)ethyl]phenoxymethyl}furan-2-yl)methanamine; 5-Amino-5-(4-hydroxybenzyl)-6-(D-ribitylimino)-5,6-dihydrouracil; Dehydro coenzyme F420-0; Enolpyruvoyl-2-diphospho-5'-guanosine

This pathway is Methane metabolism - Thermococcus profundus.
KEGG pathway tprf00680
Class: Metabolism > Energy metabolism

Methane is metabolized principally by methanotrophs and methanogens in the global carbon cycle. Methanotrophs consume methane as the only source of carbon, while methanogens produce methane as a metabolic byproduct. Methylotrophs, which are microorganisms that can obtain energy for growth by oxidizing one-carbon compounds, such as methanol and methane, are situated between methanotrophs and methanogens. Methanogens can obtain energy for growth by converting a limited number of substrates to methane under anaerobic conditions. Three types of methanogenic pathways are known: CO2 to methane, methanol to methane, and acetate to methane. Methanogens use 2-mercaptoethanesulfonate (CoM; coenzyme M) as the terminal methyl carrier in methanogenesis and have four enzymes for CoM biosynthesis. Coenzyme B-Coenzyme M heterodisulfide reductase (Hdr), requiring for the final reaction steps of methanogenic pathway, is divided into two types: cytoplasmic HdrABC in most methanogens and membrane-bound HdrED in Methanosarcina species. In methanotrophs and methyltrophs methane is oxidized to form formaldehyde, which is at the diverging point for further oxidation to CO2 for energy source and assimilation for biosynthesis. There are three pathways that convert formaldehyde to C2 or C3 compounds: serine pathway, ribulose monophosphate pathway, and xylulose monophosphate pathway. The first two pathways are found in prokaryotes and the third is found in yeast. As a special case of methylotrophs, various amines can be used as carbon sources in trimethylamine metabolism.

## Related pathways
Glycolysis / Gluconeogenesis; Pentose phosphate pathway; Glycine, serine and threonine metabolism; Lysine biosynthesis; Glyoxylate and dicarboxylate metabolism; Other carbon fixation pathways; Riboflavin metabolism; Folate biosynthesis; Nitrogen metabolism; Sulfur metabolism
